Mucin type O-glycan biosynthesis - Trachymyrmex septentrionalis
KEGG pathway tsep00512
Organism: Trachymyrmex septentrionalis (Eukaryotes > Animals > Insects > Hymenoptera)
Genes are placed on KEGG's reference pathway by orthology. The organism may not use every step.
Only part of this genome's gene assignments is listed here.
Class: Metabolism > Glycan biosynthesis and metabolism

[Reactions]
* [Protein]-L-serine + UDP-N-acetyl-D-galactosamine => Tn antigen. UDP-N-acetyl-D-galactosamine + [Protein]-L-serine <=> UDP + Tn antigen (R05907, EC 2.4.1.41). Catalysed by polypeptide N-acetylgalactosaminyltransferase: 108745607, Pgant35A (108749874), Pgant6 (108753908), Pgant7 (108755659), Pgant9 (108756156), 108756299, Pgant5 (108756306), Pgant2 (108756946).
* Tn antigen => Thomsen-Friedenreich antigen. UDP-D-galactose + Tn antigen <=> UDP + Thomsen-Friedenreich antigen (R05908, EC 2.4.1.122). Catalysed by glycoprotein-N-acetylgalactosamine 3-beta-galactosyltransferase: C1GalTA (108752873), 108755771.
